One subsystem of EMBL GEMs Pseudoalteromonas espejiana ATCC 29659, a genome-scale metabolic model of Pseudoalteromonas espejiana ATCC 29659: 13 reactions and 26 genes.
The model file names no subsystems; reactions are grouped by the subsystem or pathway that their identifiers have in BiGG, VMH, KEGG or MetaCyc, so a group may be only a fragment of its pathway.

1. Alanyl aminopeptidase (cys-gly), EC 3.4.13.18
   Cys-Gly + H2O -> L-Cysteine + Glycine  (cytosol)
   Genes: WP_089346539.1 or WP_089346793.1 or WP_089347770.1 or WP_089348505.1 or WP_089348626.1

2. Cysteine Desulfhydrase, EC 4.4.1.8
   L-Cysteine + H2O -> Hydrogen sulfide + Ammonium + Pyruvate  (cytosol)
   Genes: WP_089346509.1 or WP_089347280.1 or WP_089348181.1

3. Cysteine synthase, EC 2.5.1.65
   O-Acetyl-L-serine + Hydrogen sulfide -> Acetate + L-Cysteine + H+  (cytosol)
   Genes: WP_089347288.1

4. Cysteine desulfurase
   L-Cysteine -> L-Alanine + Sulfur  (cytosol)
   Genes: WP_089346539.1

5. Sulfate adenyltransferase, EC 2.7.7.4
   ATP + GTP + H2O + Sulfate -> Adenosine 5'-phosphosulfate + GDP + Phosphate + Diphosphate  (cytosol)
   Genes: WP_004589660.1 or (WP_089346426.1 and WP_089346427.1)

6. Adenylyl-sulfate kinase, EC 2.7.1.25
   Adenosine 5'-phosphosulfate + ATP -> ADP + H+ + 3'-Phosphoadenylyl sulfate  (cytosol)
   Genes: WP_089346424.1 or WP_089349078.1

7. Phosphoadenylyl-sulfate reductase (thioredoxin), EC 1.8.4.8
   3'-Phosphoadenylyl sulfate + Reduced thioredoxin -> 2 H+ + Adenosine 3',5'-bisphosphate + Sulfite + Oxidized thioredoxin  (cytosol)
   Genes: WP_002960942.1 or WP_089346360.1 or (WP_002960942.1 and WP_089346360.1)

8. 3',5'-bisphosphate nucleotidase, EC 3.1.3.7
   H2O + Adenosine 3',5'-bisphosphate -> AMP + Phosphate  (cytosol)
   Genes: WP_089346423.1

9. Sulfite reductase  NADPH2, EC 1.8.1.2
   5 H+ + 3 NADPH + Sulfite -> 3 H2O + Hydrogen sulfide + 3 NADP+  (cytosol)
   Genes: WP_089349051.1 or (WP_089346358.1 and WP_089346359.1)

10. Phosphoadenylyl-sulfate reductase (glutaredoxin), EC 1.8.4.8
   Glutaredoxin (reduced) + 3'-Phosphoadenylyl sulfate -> Glutaredoxin (oxidized) + 2 H+ + Adenosine 3',5'-bisphosphate + Sulfite  (cytosol)
   Genes: WP_004587283.1 or WP_004588110.1 or WP_004588615.1 or WP_089346360.1 or (WP_004587283.1 and WP_089346360.1) or (WP_004588110.1 and WP_089346360.1) or (WP_004588615.1 and WP_089346360.1) or (WP_089346360.1 and WP_089347964.1)

11. Serine O-acetyltransferase, EC 2.3.1.30
   Acetyl-CoA + L-Serine <-> O-Acetyl-L-serine + CoA  (cytosol)
   Genes: WP_089348470.1

12. O-acetyl-L-serine sulfhydrylase, EC 2.5.1.47
   O-Acetyl-L-serine + Thiosulfate -> Acetate + S-Sulfo-L-cysteine  (cytosol)
   Genes: WP_089348293.1

13. S-sulfo-L-cysteine sulfite lyase
   2 Reduced glutathione + S-Sulfo-L-cysteine -> L-Cysteine + Oxidized glutathione + H+ + Sulfite  (cytosol)

Subsystem: Cysteine Metabolism